Phenylalanine, tyrosine and tryptophan biosynthesis - Pseudomonas tremae
KEGG pathway ptre00400
Organism: Pseudomonas tremae (Prokaryotes > Bacteria > other Gammaproteobacteria > Pseudomonas)
Derived from the reference map by orthology, which does not show that the pathway is active here.
Class: Metabolism > Amino acid metabolism

Shikimate pathway, phosphoenolpyruvate + erythrose-4P => chorismate (module M00022, complete in this genome):
Step 1: Phosphoenolpyruvate + D-Erythrose 4-phosphate => 2-Dehydro-3-deoxy-D-arabino-heptonate 7-phosphate. Phosphoenolpyruvate + D-Erythrose 4-phosphate + H2O <=> 2-Dehydro-3-deoxy-D-arabino-heptonate 7-phosphate + Orthophosphate (R01826, EC 2.5.1.54). Catalysed by 3-deoxy-7-phosphoheptulonate synthase: I9H09_07820, I9H09_12035, I9H09_15280.
Step 2: 2-Dehydro-3-deoxy-D-arabino-heptonate 7-phosphate => 3-Dehydroquinate. 2-Dehydro-3-deoxy-D-arabino-heptonate 7-phosphate <=> 3-Dehydroquinate + Orthophosphate (R03083, EC 4.2.3.4). Catalysed by 3-dehydroquinate synthase: aroB (I9H09_22245).
Step 3: 3-Dehydroquinate <=> 3-Dehydroshikimate. 3-Dehydroquinate <=> 3-Dehydroshikimate + H2O (R03084, EC 4.2.1.10). Catalysed by 3-dehydroquinate dehydratase II: aroQ (I9H09_20905).
Step 4: 3-Dehydroshikimate <=> Shikimate. Shikimate + NADP+ <=> 3-Dehydroshikimate + NADPH + H+ (R02413, EC 1.1.1.25). Catalysed by shikimate dehydrogenase: I9H09_13505, aroE (I9H09_25575).
Step 5: Shikimate => Shikimate 3-phosphate. ATP + Shikimate <=> ADP + Shikimate 3-phosphate (R02412, EC 2.7.1.71). Catalysed by shikimate kinase: aroK (I9H09_22250).
Step 6: Shikimate 3-phosphate <=> 5-O-(1-Carboxyvinyl)-3-phosphoshikimate. Phosphoenolpyruvate + Shikimate 3-phosphate <=> Orthophosphate + 5-O-(1-Carboxyvinyl)-3-phosphoshikimate (R03460, EC 2.5.1.19). Catalysed by 3-phosphoshikimate 1-carboxyvinyltransferase: aroA (I9H09_04310); cyclohexadieny/prephenate dehydrogenase / 3-phosphoshikimate 1-carboxyvinyltransferase: I9H09_07705.
Step 7: 5-O-(1-Carboxyvinyl)-3-phosphoshikimate => Chorismate. 5-O-(1-Carboxyvinyl)-3-phosphoshikimate <=> Chorismate + Orthophosphate (R01714, EC 4.2.3.5). Catalysed by chorismate synthase: aroC (I9H09_09040).

Tryptophan biosynthesis, chorismate => tryptophan (module M00023, complete in this genome):
Step 1: Chorismate => Anthranilate. Chorismate + Ammonia <=> Anthranilate + Pyruvate + H2O (R00985, EC 4.1.3.27). Catalysed by anthranilate synthase component I: I9H09_01450, I9H09_02190; anthranilate synthase component II: I9H09_01455, I9H09_02320. Alternatively: Chorismate + L-Glutamine <=> Anthranilate + Pyruvate + L-Glutamate (R00986, EC 4.1.3.27). Catalysed by anthranilate synthase component I: I9H09_01450, I9H09_02190; anthranilate synthase component II: I9H09_01455, I9H09_02320.
Step 2: Anthranilate <=> N-(5-Phospho-D-ribosyl)anthranilate. N-(5-Phospho-D-ribosyl)anthranilate + Diphosphate <=> Anthranilate + 5-Phospho-alpha-D-ribose 1-diphosphate (R01073, EC 2.4.2.18). Catalysed by anthranilate phosphoribosyltransferase: trpD (I9H09_02325).
Step 3: N-(5-Phospho-D-ribosyl)anthranilate <=> 1-(2-Carboxyphenylamino)-1-deoxy-D-ribulose 5-phosphate (R03509, EC 5.3.1.24). Catalysed by phosphoribosylanthranilate isomerase: I9H09_16570.
Step 4: 1-(2-Carboxyphenylamino)-1-deoxy-D-ribulose 5-phosphate <=> Indoleglycerol phosphate. 1-(2-Carboxyphenylamino)-1-deoxy-D-ribulose 5-phosphate <=> Indoleglycerol phosphate + CO2 + H2O (R03508, EC 4.1.1.48). Catalysed by indole-3-glycerol phosphate synthase: trpC (I9H09_02330), trpC (I9H09_17050).
Step 5: Indoleglycerol phosphate <=> L-Tryptophan. L-Serine + Indoleglycerol phosphate <=> L-Tryptophan + D-Glyceraldehyde 3-phosphate + H2O (R02722, EC 4.2.1.20). Catalysed by tryptophan synthase alpha chain: I9H09_25605; tryptophan synthase beta chain: trpB (I9H09_25610).

Phenylalanine biosynthesis, chorismate => phenylpyruvate => phenylalanine (module M00024, complete in this genome):
Step 1: Chorismate <=> Prephenate (R01715, EC 5.4.99.5). Catalysed by chorismate mutase: I9H09_23525; chorismate mutase / prephenate dehydratase: pheA (I9H09_07700).
Step 2: Prephenate => Phenylpyruvate. Prephenate <=> Phenylpyruvate + H2O + CO2 (R01373, EC 4.2.1.51, 4.2.1.91). Catalysed by cyclohexadienyl dehydratase: I9H09_05490; chorismate mutase / prephenate dehydratase: pheA.
Step 3: Phenylpyruvate <=> L-Phenylalanine. L-Phenylalanine + 2-Oxoglutarate <=> Phenylpyruvate + L-Glutamate (R00694, EC 2.6.1.57, 2.6.1.9). Catalysed by histidinol-phosphate aminotransferase: I9H09_19440, I9H09_23700; aromatic-amino-acid transaminase: I9H09_15795, I9H09_24190.

Tyrosine biosynthesis, chorismate => arogenate => tyrosine (module M00040, complete in this genome):
Step 1: Chorismate <=> Prephenate. Reaction R01715 (I9H09_23525, pheA), as in step 1 of module M00024.
Step 2: Prephenate => L-Arogenate. Oxaloacetate + L-Arogenate <=> L-Aspartate + Prephenate (R01731, EC 2.6.1.57). Catalysed by aromatic-amino-acid transaminase: I9H09_15795, I9H09_24190.
Step 3: L-Arogenate => L-Tyrosine. L-Arogenate + NAD+ <=> L-Tyrosine + CO2 + NADH + H+ (R00732, EC 1.3.1.43). Catalysed by cyclohexadieny/prephenate dehydrogenase / 3-phosphoshikimate 1-carboxyvinyltransferase: I9H09_07705.

Tyrosine biosynthesis, chorismate => HPP => tyrosine (module M00025, partly present):
Step 1: Chorismate <=> Prephenate. Reaction R01715 (I9H09_23525, pheA), as in step 1 of module M00024.
Step 2: Prephenate <=> 3-(4-Hydroxyphenyl)pyruvate. Prephenate + NAD+ <=> 3-(4-Hydroxyphenyl)pyruvate + CO2 + NADH + H+ (R01728, EC 1.3.1.12). Catalysed by cyclohexadieny/prephenate dehydrogenase / 3-phosphoshikimate 1-carboxyvinyltransferase: I9H09_07705.
Step 3: 3-(4-Hydroxyphenyl)pyruvate <=> L-Tyrosine. L-Tyrosine + 2-Oxoglutarate <=> 3-(4-Hydroxyphenyl)pyruvate + L-Glutamate (R00734, EC 2.6.1.57, 2.6.1.9). Catalysed by histidinol-phosphate aminotransferase: I9H09_19440, I9H09_23700; aromatic-amino-acid transaminase: I9H09_15795, I9H09_24190.

Further reactions:
L-Arogenate => L-Phenylalanine. L-Arogenate <=> L-Phenylalanine + H2O + CO2 (R00691, EC 4.2.1.51, 4.2.1.91). Catalysed by cyclohexadienyl dehydratase: I9H09_05490; chorismate mutase / prephenate dehydratase: pheA.
3-Dehydroshikimate => 3,4-Dihydroxybenzoate. 3-Dehydroshikimate <=> 3,4-Dihydroxybenzoate + H2O (R01627, EC 4.2.1.118). Catalysed by 3-dehydroshikimate dehydratase: I9H09_14845.
Shikimate <=> 3-Dehydroshikimate. Shikimate + NAD+ <=> 3-Dehydroshikimate + NADH + H+ (R06847, EC 1.1.1.24). Catalysed by quinate/shikimate dehydrogenase (NAD+): I9H09_14835.
Indoleglycerol phosphate <=> Indole. Indoleglycerol phosphate <=> Indole + D-Glyceraldehyde 3-phosphate (R02340, EC 4.2.1.20). Catalysed by tryptophan synthase alpha chain: I9H09_25605; tryptophan synthase beta chain: trpB.
Indole => L-Tryptophan. L-Serine + Indole <=> L-Tryptophan + H2O (R00674, EC 4.2.1.20). Catalysed by tryptophan synthase alpha chain: I9H09_25605; tryptophan synthase beta chain: trpB.
L-Phenylalanine => L-Tyrosine. Tetrahydrobiopterin + L-Phenylalanine + Oxygen <=> Dihydrobiopterin + L-Tyrosine + H2O (R01795, EC 1.14.16.1). Catalysed by phenylalanine-4-hydroxylase: I9H09_08015.
Quinate <=> 3-Dehydroquinate. Quinate + NAD+ <=> 3-Dehydroquinate + NADH + H+ (R01872, EC 1.1.1.24). Catalysed by quinate/shikimate dehydrogenase (NAD+): I9H09_14835.

Compounds on the reference map, across all species:
Phosphoenolpyruvate; L-Tryptophan; L-Phenylalanine; L-Tyrosine; Anthranilate; 5-Phospho-alpha-D-ribose 1-diphosphate; Phenylpyruvate; 3,4-Dihydroxybenzoate; Chorismate; Prephenate; D-Erythrose 4-phosphate; Quinate; D-Fructose 1,6-bisphosphate; L-Aspartate 4-semialdehyde; Indole; Shikimate; 3-Hydroxybenzoate; L-Arogenate; 3-Dehydroquinate; D-Fructose 1-phosphate; 3-(4-Hydroxyphenyl)pyruvate; 5-O-(1-Carboxyvinyl)-3-phosphoshikimate; 1-(2-Carboxyphenylamino)-1-deoxy-D-ribulose 5-phosphate; 3-Dehydroshikimate; Shikimate 3-phosphate; Indoleglycerol phosphate; N-(5-Phospho-D-ribosyl)anthranilate; 2-Dehydro-3-deoxy-D-arabino-heptonate 7-phosphate; 6-Deoxy-5-ketofructose 1-phosphate; 2-Amino-3,7-dideoxy-D-threo-hept-6-ulosonic acid; L-Homophenylalanine; 2-Oxo-4-phenylbutyric acid; 2-Benzylmalic acid; 3-Benzylmalic acid; (4R,5R)-4,5-Dihydroxycyclohexa-1(6),2-diene-1-carboxylate

Modules complete in this genome:
Shikimate pathway, phosphoenolpyruvate + erythrose-4P => chorismate (M00022)
Tryptophan biosynthesis, chorismate => tryptophan (M00023)
Phenylalanine biosynthesis, chorismate => phenylpyruvate => phenylalanine (M00024)
Tyrosine biosynthesis, chorismate => arogenate => tyrosine (M00040)

Related pathways:
Glycolysis / Gluconeogenesis; Pentose phosphate pathway; Ubiquinone and other terpenoid-quinone biosynthesis; Tyrosine metabolism; Phenylalanine metabolism; Benzoate degradation; Tryptophan metabolism; Carbon fixation by Calvin cycle; Folate biosynthesis
